A KEGG organism pathway
Organism: Geminocystis sp. NIES-3708 (Prokaryotes > Bacteria > Cyanobacteriota > Geminocystis)
Projected from a reference pathway through KEGG orthologs, so not all of it need apply to this organism.

[Reactions]
Acetyl phosphate <=> Acetate. ATP + Acetate <=> ADP + Acetyl phosphate (R00315, EC 2.7.2.1). Catalysed by acetate kinase: GM3708_3094.
L-Alanine <=> Pyruvate. L-Alanine + NAD+ + H2O <=> Pyruvate + Ammonia + NADH + H+ (R00396, EC 1.4.1.1). Catalysed by alanine dehydrogenase: GM3708_2461.

The pathway described above: Taurine and hypotaurine metabolism - Geminocystis sp. NIES-3708
KEGG pathway gee00430
Class: Metabolism > Metabolism of other amino acids
